Gut microbiome atlas model msp_0035: Reactions with no subsystem (part 3 of 3)
Organism: Bacteroides dorei (metagenomic species pangenome msp_0035)
562 reactions.

388. 3-oxoacyl-[acyl-carrier-protein] synthase (n-C18:0), EC 2.3.1.41
   H+ + Malonyl-acyl-carrierprotein- + Palmitoyl-ACP -> CO2 + ACP + 3-Oxooctadecanoyl-[acyl-carrier protein]  (cytosol)

389. 3-oxoacyl-[acyl-carrier-protein] reductase (n-C18:0), EC 1.1.1.100
   NADPH + H+ + 3-Oxooctadecanoyl-[acyl-carrier protein] -> NADP + R-3-Hydroxyoctadecanoyl-acyl-carrierprotein-  (cytosol)

390. Biotin synthase, EC 2.8.1.6
   S-Adenosyl-L-methionine + S + Dethiobiotin -> L-Methionine + H+ + BIOT + 5'-Deoxyadenosine  (cytosol)

391. diacylglycerol kinase (n-C12:0), EC 2.7.1.107
   ATP + 1,2-Diacyl-sn-glycerol didodecanoyl -> ADP + 1,2-didodecanoyl-sn-glycerol 3-phosphate  (cytosol)

392. diacylglycerol kinase (n-C14:0), EC 2.7.1.107
   ATP + 1,2-Diacyl-sn-glycerol ditetradecanoyl -> ADP + 1,2-ditetradecanoyl-sn-glycerol 3-phosphate  (cytosol)

393. diacylglycerol kinase (n-C14:1), EC 2.7.1.107
   ATP + 1,2-Diacyl-sn-glycerol ditetradec-7-enoyl -> ADP + 1,2-ditetradec-7-enoyl-sn-glycerol 3-phosphate  (cytosol)

394. diacylglycerol kinase (n-C16:0), EC 2.7.1.107
   ATP + 1,2-Diacyl-sn-glycerol dihexadecanoyl -> ADP + 1,2-dihexadecanoyl-sn-glycerol 3-phosphate  (cytosol)

395. diacylglycerol kinase (n-C16:1), EC 2.7.1.107
   ATP + 1,2-Diacyl-sn-glycerol dihexadec-9-enoyl -> ADP + 1,2-dihexadec-9-enoyl-sn-glycerol 3-phosphate  (cytosol)

396. diacylglycerol kinase (n-C18:0), EC 2.7.1.107
   ATP + 1,2-Diacyl-sn-glycerol dioctadecanoyl -> ADP + 1,2-dioctadecanoyl-sn-glycerol 3-phosphate  (cytosol)

397. diacylglycerol kinase (n-C18:1), EC 2.7.1.107
   ATP + 1,2-Diacyl-sn-glycerol dioctadec-11-enoyl -> ADP + 1,2-dioctadec-11-enoyl-sn-glycerol 3-phosphate  (cytosol)

398. enoyl-[acyl-carrier-protein] reductase (NADH) (n-C12:1), EC 1.3.1.9
   NADH + H+ + trans-3-cis-5-dodecenoyl-[acyl-carrier protein] -> NAD + cis-dodec-5-enoyl-[acyl-carrier protein]  (cytosol)

399. 3-oxoacyl-[acyl-carrier-protein] synthase (n-C14:1), EC 2.3.1.41
   H+ + Malonyl-acyl-carrierprotein- + cis-dodec-5-enoyl-[acyl-carrier protein] -> CO2 + ACP + 3-oxo-cis-myristol-7-eoyl-[acyl-carrier protein]  (cytosol)

400. 3-oxoacyl-[acyl-carrier-protein] reductase (n-C14:1), EC 1.1.1.100
   NADPH + H+ + 3-oxo-cis-myristol-7-eoyl-[acyl-carrier protein] -> NADP + (R)-3-hydroxy-cis-myristol-7-eoyl-[acyl-carrier protein]  (cytosol)

401. enoyl-[acyl-carrier-protein] reductase (NADPH) (n-C12:1), EC 1.3.1.10
   NADPH + H+ + trans-3-cis-5-dodecenoyl-[acyl-carrier protein] -> NADP + cis-dodec-5-enoyl-[acyl-carrier protein]  (cytosol)

402. enoyl-[acyl-carrier-protein] reductase (NADH) (n-C14:1), EC 1.3.1.9
   NADH + H+ + trans-3-cis-7-myristoleoyl-[acyl-carrier protein] -> NAD + Tetradecenoyl-ACP  (cytosol)

403. 3-oxoacyl-[acyl-carrier-protein] synthase (n-C16:1), EC 2.3.1.41
   H+ + Malonyl-acyl-carrierprotein- + Tetradecenoyl-ACP -> CO2 + ACP + 3-oxo-cis-palm-9-eoyl-[acyl-carrier protein]  (cytosol)

404. 3-oxoacyl-[acyl-carrier-protein] reductase (n-C16:1), EC 1.1.1.100
   NADPH + H+ + 3-oxo-cis-palm-9-eoyl-[acyl-carrier protein] -> NADP + (R)-3-hydroxy-cis-palm-9-eoyl-[acyl-carrier protein]  (cytosol)

405. fatty-acyl-ACP hydrolase, EC 3.1.2.14
   H2O + Tetradecenoyl-ACP -> H+ + ACP + tetradecenoate  (cytosol)

406. enoyl-[acyl-carrier-protein] reductase (NADPH) (n-C14:1), EC 1.3.1.10
   NADPH + H+ + trans-3-cis-7-myristoleoyl-[acyl-carrier protein] -> NADP + Tetradecenoyl-ACP  (cytosol)

407. enoyl-[acyl-carrier-protein] reductase (NADH) (n-C16:1), EC 1.3.1.9
   NADH + H+ + trans-3-cis-9-palmitoleoyl-[acyl-carrier protein] -> NAD + Hexadecenoyl-ACP  (cytosol)

408. 3-oxoacyl-[acyl-carrier-protein] synthase (n-C18:1), EC 2.3.1.41
   H+ + Malonyl-acyl-carrierprotein- + Hexadecenoyl-ACP -> CO2 + ACP + 3-oxo-cis-vacc-11-enoyl-[acyl-carrier protein]  (cytosol)

409. 3-oxoacyl-[acyl-carrier-protein] reductase (n-C18:1), EC 1.1.1.100
   NADPH + H+ + 3-oxo-cis-vacc-11-enoyl-[acyl-carrier protein] -> NADP + (R)-3-hydroxy-cis-vacc-11-enoyl-[acyl-carrier protein]  (cytosol)

410. fatty-acyl-ACP hydrolase, EC 3.1.2.14
   H2O + Hexadecenoyl-ACP -> H+ + ACP + hexadecenoate  (cytosol)

411. enoyl-[acyl-carrier-protein] reductase (NADPH) (n-C16:1), EC 1.3.1.10
   NADPH + H+ + trans-3-cis-9-palmitoleoyl-[acyl-carrier protein] -> NADP + Hexadecenoyl-ACP  (cytosol)

412. enoyl-[acyl-carrier-protein] reductase (NADH) (n-C18:0), EC 1.3.1.9
   NADH + H+ + trans-octadec-2-enoyl-[acyl-carrier protein] -> NAD + Octadecanoyl-ACP  (cytosol)

413. enoyl-[acyl-carrier-protein] reductase (NADPH) (n-C18:0), EC 1.3.1.10
   NADPH + H+ + trans-octadec-2-enoyl-[acyl-carrier protein] -> NADP + Octadecanoyl-ACP  (cytosol)

414. enoyl-[acyl-carrier-protein] reductase (NADH) (n-C18:1), EC 1.3.1.9
   NADH + H+ + trans-3-cis-11-vacceoyl-[acyl-carrier protein] -> NAD + Octadecenoyl-ACP  (cytosol)

415. fatty-acyl-ACP hydrolase, EC 3.1.2.14
   H2O + Octadecenoyl-ACP -> H+ + ACP + octadecenoate  (cytosol)

416. enoyl-[acyl-carrier-protein] reductase (NADPH) (n-C18:1), EC 1.3.1.10
   NADPH + H+ + trans-3-cis-11-vacceoyl-[acyl-carrier protein] -> NADP + Octadecenoyl-ACP  (cytosol)

417. 3-hydroxyacyl-CoA dehydratase (3-hydroxyoctadecanoyl-CoA), EC 4.2.1.17
   H2O + (2E)-Octadecenoyl-CoA -> (S)-3-Hydroxyoctadecanoyl-CoA  (cytosol)

418. fatty-acid-CoA ligase (decanoate transport via vectoral Co-A coupling), EC 6.2.1.3
   ATP + CoA + H+ + Decanoate -> PPi + AMP + Decanoyl-CoA  (cytosol)

419. fatty-acid-CoA ligase (hexanoate transport via vectoral Co-A coupling), EC 6.2.1.3
   ATP + CoA + H+ + Hexanoate -> PPi + AMP + Hexanoyl-CoA  (cytosol)

420. fatty-acid-CoA ligase (octanoate transport via vectoral Co-A coupling), EC 6.2.1.3
   ATP + CoA + H+ + octanoate -> PPi + AMP + Octanoyl-CoA  (cytosol)

421. Glycerophosphodiester phosphodiesterase (Glycerophosphoserine), EC 3.1.4.46
   H2O + Glycerophosphoserine -> L-Serine + Glycerol-3-phosphate  (cytosol)

422. heptosyltransferase IV (LPS core synthesis), EC 2.4.1.56
   ADP-L-glycero-D-manno-heptose + glucosyl-glucosyl-galactosyl-glucosyl-inner core oligosaccharide lipid A <-> ADP + core oligosaccharide lipid A  (cytosol)

423. Lysophospholipase L1 (2-acylglycerophosphoethanolamine, n-C12:0) (periplasm), EC 3.1.1.5
   H2O + 1-Acyl-sn-glycero-3-phosphoethanolamine dodecanoyl -> H+ + Glycerophosphoethanolamine + ddca  (cytosol)

424. Lysophospholipase L1 (2-acylglycerophosphoethanolamine, n-C14:0) (periplasm), EC 3.1.1.5
   H2O + 1-Acyl-sn-glycero-3-phosphoethanolamine tetradecanoyl -> H+ + Glycerophosphoethanolamine + Myristic acid  (cytosol)

425. Lysophospholipase L1 (2-acylglycerophosphoethanolamine, n-C14:1) (periplasm), EC 3.1.1.5
   H2O + 1-Acyl-sn-glycero-3-phosphoethanolamine tetradec-7-enoyl -> H+ + Glycerophosphoethanolamine + tetradecenoate  (cytosol)

426. Lysophospholipase L1 (2-acylglycerophosphoethanolamine, n-C16:0) (periplasm), EC 3.1.1.5
   H2O + 1-Acyl-sn-glycero-3-phosphoethanolamine hexadecanoyl -> H+ + Palmitate + Glycerophosphoethanolamine  (cytosol)

427. Lysophospholipase L1 (2-acylglycerophosphoethanolamine, n-C16:1) (periplasm), EC 3.1.1.5
   H2O + 1-Acyl-sn-glycero-3-phosphoethanolamine hexadec-9-enoyl -> H+ + Glycerophosphoethanolamine + hexadecenoate  (cytosol)

428. Lysophospholipase L1 (2-acylglycerophosphoethanolamine, n-C18:0) (periplasm), EC 3.1.1.5
   H2O + H+ + L-2-Lysophosphatidylethanolamine -> Glycerophosphoethanolamine + ocdca  (cytosol)

429. Lysophospholipase L1 (2-acylglycerophosphoethanolamine, n-C18:1) (periplasm), EC 3.1.1.5
   H2O + L-2-Lysophosphatidylethanolamine -> H+ + Glycerophosphoethanolamine + octadecenoate  (cytosol)

430. Lysophospholipase L1 (2-acylglycerophosphoglycerol, n-C12:0) (periplasm), EC 3.1.1.5
   H2O + 1-Acyl-sn-glycero-3-phosphoglycerol dodecanoyl -> H+ + ddca + Glycerophosphoglycerol  (cytosol)

431. Glycerophosphodiester phosphodiesterase (Glycerophosphoglycerol), EC 3.1.4.46
   H2O + Glycerophosphoglycerol -> Glycerol-3-phosphate + Glycerol  (cytosol)

432. Lysophospholipase L1 (2-acylglycerophosphoglycerol, n-C14:0) (periplasm), EC 3.1.1.5
   H2O + 1-Acyl-sn-glycero-3-phosphoglycerol tetradecanoyl -> H+ + Glycerophosphoglycerol + Myristic acid  (cytosol)

433. Lysophospholipase L1 (2-acylglycerophosphoglycerol, n-C14:1) (periplasm), EC 3.1.1.5
   H2O + 1-Acyl-sn-glycero-3-phosphoglycerol tetradec-7-enoyl -> H+ + Glycerophosphoglycerol + tetradecenoate  (cytosol)

434. Lysophospholipase L1 (2-acylglycerophosphoglycerol, n-C16:0) (periplasm), EC 3.1.1.5
   H2O + 1-Acyl-sn-glycero-3-phosphoglycerol hexadecanoyl -> H+ + Palmitate + Glycerophosphoglycerol  (cytosol)

435. Lysophospholipase L1 (2-acylglycerophosphoglycerol, n-C16:1) (periplasm), EC 3.1.1.5
   H2O + 1-Acyl-sn-glycero-3-phosphoglycerol hexadec-9-enoyl -> H+ + Glycerophosphoglycerol + hexadecenoate  (cytosol)

436. Lysophospholipase L1 (2-acylglycerophosphoglycerol, n-C18:0) (periplasm), EC 3.1.1.5
   H2O + 1-Acyl-sn-glycero-3-phosphoglycerol octadecanoyl -> H+ + ocdca + Glycerophosphoglycerol  (cytosol)

437. Lysophospholipase L1 (2-acylglycerophosphoglycerol, n-C18:1) (periplasm), EC 3.1.1.5
   H2O + 1-Acyl-sn-glycero-3-phosphoglycerol octadec-11-enoyl -> H+ + Glycerophosphoglycerol + octadecenoate  (cytosol)

438. Lysophospholipase L2 (2-acylglycerophosphotidate, n-C12:0), EC 3.1.1.5
   H2O + 2-dodecanoyl-sn-glycerol 3-phosphate -> H+ + Glycerol-3-phosphate + ddca  (cytosol)

439. Lysophospholipase L2 (2-acylglycerophosphotidate, n-C14:0), EC 3.1.1.5
   H2O + 2-tetradecanoyl-sn-glycerol 3-phosphate -> H+ + Glycerol-3-phosphate + Myristic acid  (cytosol)

440. Lysophospholipase L2 (2-acylglycerophosphotidate, n-C14:1), EC 3.1.1.5
   H2O + 2-tetradec-7-enoyl-sn-glycerol 3-phosphate -> H+ + Glycerol-3-phosphate + tetradecenoate  (cytosol)

441. Lysophospholipase L2 (2-acylglycerophosphotidate, n-C16:0), EC 3.1.1.5
   H2O + 2-hexadecanoyl-sn-glycerol 3-phosphate -> H+ + Glycerol-3-phosphate + Palmitate  (cytosol)

442. Lysophospholipase L2 (2-acylglycerophosphotidate, n-C16:1), EC 3.1.1.5
   H2O + 2-hexadec-9-enoyl-sn-glycerol 3-phosphate -> H+ + Glycerol-3-phosphate + hexadecenoate  (cytosol)

443. Lysophospholipase L2 (2-acylglycerophosphotidate, n-C18:0), EC 3.1.1.5
   H2O + 2-octadecanoyl-sn-glycerol 3-phosphate -> H+ + Glycerol-3-phosphate + ocdca  (cytosol)

444. Lysophospholipase L2 (2-acylglycerophosphotidate, n-C18:1), EC 3.1.1.5
   H2O + 2-octadec-11-enoyl-sn-glycerol 3-phosphate -> H+ + Glycerol-3-phosphate + octadecenoate  (cytosol)

445. Lysophospholipase L2 (2-acylglycerophosphoethanolamine, n-C12:0), EC 3.1.1.5
   H2O + 2-Acyl-sn-glycero-3-phosphoethanolamine dodecanoyl -> H+ + Glycerophosphoethanolamine + ddca  (cytosol)

446. Lysophospholipase L2 (2-acylglycerophosphoethanolamine, n-C14:0), EC 3.1.1.5
   H2O + 2-Acyl-sn-glycero-3-phosphoethanolamine tetradecanoyl -> H+ + Glycerophosphoethanolamine + Myristic acid  (cytosol)

447. Lysophospholipase L2 (2-acylglycerophosphoethanolamine, n-C14:1), EC 3.1.1.5
   H2O + 2-Acyl-sn-glycero-3-phosphoethanolamine tetradec-7-enoyl -> H+ + Glycerophosphoethanolamine + tetradecenoate  (cytosol)

448. Lysophospholipase L2 (2-acylglycerophosphoethanolamine, n-C16:0), EC 3.1.1.5
   H2O + 2-Acyl-sn-glycero-3-phosphoethanolamine (n-C16:0) -> H+ + Palmitate + Glycerophosphoethanolamine  (cytosol)

449. Lysophospholipase L2 (2-acylglycerophosphoethanolamine, n-C16:1), EC 3.1.1.5
   H2O + 2-Acyl-sn-glycero-3-phosphoethanolamine hexadec-9-enoyl -> H+ + Glycerophosphoethanolamine + hexadecenoate  (cytosol)

450. Lysophospholipase L2 (2-acylglycerophosphoethanolamine, n-C18:0), EC 3.1.1.5
   H2O + 2-Acyl-sn-glycero-3-phosphoethanolamine (n-C18:0) -> H+ + Glycerophosphoethanolamine + ocdca  (cytosol)

451. Lysophospholipase L2 (2-acylglycerophosphoethanolamine, n-C18:1), EC 3.1.1.5
   H2O + 2-Acyl-sn-glycero-3-phosphoethanolamine octadec-11-enoyl -> H+ + Glycerophosphoethanolamine + octadecenoate  (cytosol)

452. Lysophospholipase L2 (2-acylglycerophosphoglycerol, n-C12:0), EC 3.1.1.5
   H2O + 2-Acyl-sn-glycero-3-phosphoglycerol dodecanoyl -> H+ + ddca + Glycerophosphoglycerol  (cytosol)

453. Lysophospholipase L2 (2-acylglycerophosphoglycerol, n-C14:0), EC 3.1.1.5
   H2O + 2-Acyl-sn-glycero-3-phosphoglycerol tetradecanoyl -> H+ + Glycerophosphoglycerol + Myristic acid  (cytosol)

454. Lysophospholipase L2 (2-acylglycerophosphoglycerol, n-C14:1), EC 3.1.1.5
   H2O + 2-Acyl-sn-glycero-3-phosphoglycerol tetradec-7-enoyl -> H+ + Glycerophosphoglycerol + tetradecenoate  (cytosol)

455. Lysophospholipase L2 (2-acylglycerophosphoglycerol, n-C16:0), EC 3.1.1.5
   H2O + 2-Acyl-sn-glycero-3-phosphoglycerol hexadecanoyl -> H+ + Palmitate + Glycerophosphoglycerol  (cytosol)

456. Lysophospholipase L2 (2-acylglycerophosphoglycerol, n-C16:1), EC 3.1.1.5
   H2O + 2-Acyl-sn-glycero-3-phosphoglycerol hexadec-9-enoyl -> H+ + Glycerophosphoglycerol + hexadecenoate  (cytosol)

457. Lysophospholipase L2 (2-acylglycerophosphoglycerol, n-C18:0), EC 3.1.1.5
   H2O + 2-Acyl-sn-glycero-3-phosphoglycerol octadecanoyl -> H+ + ocdca + Glycerophosphoglycerol  (cytosol)

458. Lysophospholipase L2 (2-acylglycerophosphoglycerol, n-C18:1), EC 3.1.1.5
   H2O + 2-Acyl-sn-glycero-3-phosphoglycerol octadec-11-enoyl -> H+ + Glycerophosphoglycerol + octadecenoate  (cytosol)

459. Lysyl-tRNA synthetase, EC 6.1.1.6
   ATP + L-Lysine + H+ + tRNA(Lys) -> PPi + AMP + L-Lysine-tRNA (Lys)  (cytosol)

460. murein L,D-carboxypeptidase (murein5px4p) (periplasm), EC 3.4.17.13
   H2O + two disacharide linked murein units, pentapeptide crosslinked tetrapeptide (A2pm->D-ala) (middle of chain) <-> Ala-Ala + two disacharide linked murein units, tripeptide crosslinked tetrapeptide (A2pm->D-ala) (middle of chain)  (cytosol)

461. murein L,D-carboxypeptidase (murein5p5p) (periplasm), EC 3.4.17.13
   H2O + two linked disacharide pentapeptide murein units (uncrosslinked, middle of chain) <-> Ala-Ala + two linked disacharide pentapeptide and tripeptide murein units (uncrosslinked, middle of chain)  (cytosol)

462. 5'-nucleotidase (dIMP), EC 3.1.3.5
   H2O + dIMP -> Phosphate + H+ + Deoxyinosine  (cytosol)

463. Nucleoside triphosphate tripolyhydrolase, EC 3.1.5.1
   H2O + GTP -> H+ + Guanosine + Triphosphate  (cytosol)

464. phosphoadenylyl-sulfate reductase (glutaredoxin), EC 1.8.4.8
   3-phosphoadenylylsulfate + glutaredoxin (reduced) -> Adenosine 3-5-bisphosphate + Sulfite + glutaredoxin (oxidized)  (cytosol)

465. Adenosine 3',5'-bisphosphate 3'(2')-phosphohydrolase, EC 3.1.3.7
   H2O + Adenosine 3-5-bisphosphate -> Phosphate + AMP + H+  (cytosol)

466. phosphatidylglycerol phosphate phosphatase (n-C14:0), EC 3.1.3.27
   H2O + Phosphatidylglycerophosphate didodecanoyl -> Phosphate + H+ + Phosphatidylglycerol didodecanoyl  (cytosol)

467. phosphatidylglycerol phosphate phosphatase (n-C14:0), EC 3.1.3.27
   H2O + Phosphatidylglycerophosphate ditetradecanoyl -> Phosphate + H+ + Phosphatidylglycerol ditetradecanoyl  (cytosol)

468. phosphatidylglycerol phosphate phosphatase (n-C14:1), EC 3.1.3.27
   H2O + Phosphatidylglycerophosphate ditetradec-7-enoyl -> Phosphate + H+ + Phosphatidylglycerol ditetradec-7-enoyl  (cytosol)

469. phosphatidylglycerol phosphate phosphatase (n-C16:0), EC 3.1.3.27
   H2O + Phosphatidylglycerophosphate dihexadecanoyl -> Phosphate + H+ + Phosphatidylglycerol dihexadecanoyl  (cytosol)

470. phosphatidylglycerol phosphate phosphatase (n-C16:1), EC 3.1.3.27
   H2O + Phosphatidylglycerophosphate dihexadec-9-enoyl -> Phosphate + H+ + Phosphatidylglycerol dihexadec-9-enoyl  (cytosol)

471. phosphatidylglycerol phosphate phosphatase (n-C18:0), EC 3.1.3.27
   H2O + Phosphatidylglycerophosphate dioctadecanoyl -> Phosphate + H+ + Phosphatidylglycerol dioctadecanoyl  (cytosol)

472. phosphatidylglycerol phosphate phosphatase (n-C18:1), EC 3.1.3.27
   H2O + Phosphatidylglycerophosphate dioctadec-11-enoyl -> Phosphate + H+ + Phosphatidylglycerol dioctadec-11-enoyl  (cytosol)

473. polyphosphate kinase, EC 2.7.4.1
   ATP + Phosphate + H+ <-> ADP + PPi  (cytosol)

474. UDP-N-acetyl-D-glucosamine pyrophosphohydrolase (periplasm), EC 3.6.1.45
   H2O + UDP-N-acetylglucosamine -> UMP + N-Acetyl-D-glucosamine1-phosphate  (cytosol)

475. N-acetyl-D-glucosamine 1-phosphatase (periplasm), EC 3.1.3.10
   H2O + N-Acetyl-D-glucosamine1-phosphate -> Phosphate + H+ + N-Acetyl-D-glucosamine  (cytosol)

476. ATP:N-acetyl-D-glucosamine 1-phosphotransferase, EC 2.7.1.162
   ATP + N-Acetyl-D-glucosamine <-> ADP + N-Acetyl-D-glucosamine1-phosphate  (cytosol)

477. UDPgalactose pyrophosphohydrolase, EC 3.6.1.45
   H2O + UDP-galactose -> UMP + D-Galactose 1-phosphate  (cytosol)

478. D-galactose 1-phosphatase, EC 3.1.3.10
   H2O + D-Galactose 1-phosphate -> Phosphate + H+ + Galactose  (cytosol)

479. UDP-D-glucuronate pyrophosphohydrolase (periplasm), EC 3.6.1.45
   H2O + UDPglucuronate -> UMP + D-Glucuronate 1-phosphate  (cytosol)

480. L-sorbitol dehydrogenase (L-sorbose-producing), EC 1.1.1.14
   NADH + H+ + L-Sorbose -> NAD + D-Gulitol  (cytosol)

481. 1,4-alpha-glucan branching enzyme, EC 2.4.1.18
   Amylose <-> Glycogen  (cytosol)

482. cpd00155 phosphorylase, EC 2.4.1.1
   Phosphate + H+ + Glycogen <-> Glucose-1-phosphate + glycogen(n-1)  (cytosol)

483. glycogen phosphorylase, EC 2.4.1.1
   Phosphate + H+ + branching glycogen <-> Glucose-1-phosphate + glycogen(n-1)branch  (cytosol)

484. glycogen synthase (ADPGlc), EC 2.4.1.21
   ADPglucose + glycogen(n-1) <-> ADP + Glycogen  (cytosol)

485. 1,4-alpha-glucan branching enzyme (glycogen -> bglycogen), EC 2.4.1.18
   Glycogen <-> branching glycogen  (cytosol)

486. glycogen synthase (UDPGlc), EC 2.4.1.11
   UDP-glucose + glycogen(n-1) <-> UDP + Glycogen  (cytosol)

487. glutamate-5-semialdehyde dehydrogenase, EC 1.2.1.41
   NADH + L-Glutamyl 5-phosphate <-> NAD + Phosphate + L-Glutamate5-semialdehyde  (cytosol)

488. fatty-acid--CoA ligase (n-C26:0), peroxisomal, EC 6.2.1.3
   ATP + CoA + H+ + hexacosanoate -> PPi + AMP + Hexacosanoyl-CoA  (cytosol)

489. fatty-acid--CoA ligase (n-C24:0), peroxisomal, EC 6.2.1.3
   ATP + CoA + H+ + tetracosanoate -> PPi + AMP + Lignoceroyl-CoA  (cytosol)

490. fatty-acyl-ACP hydrolase, EC 3.1.2.14
   H2O + Octadecynoyl-ACP -> H+ + ACP + octadecynoate  (cytosol)

491. fatty-acid--CoA ligase (octadecynoate), EC 6.2.1.3
   ATP + CoA + H+ + octadecynoate -> PPi + AMP + Octadecynoyl-CoA  (cytosol)

492. 3-hydroxyacyl-CoA dehydratase (3-hydroxyhexacosyl-CoA), peroxisomal, EC 4.2.1.17
   H2O + trans-Hexacos-2-enoyl-CoA <-> (S)-3-Hydroxyhexacosyl-CoA  (cytosol)

493. Glycolipid 1,3-alpha-D-mannosyltransferase, Golgi apparatus, EC 2.4.1.132
   GDP-mannose + Man-beta1->4GlcNAc-beta1->4GlcNAc-PP-Dol <-> GDP + alpha-D-mannosyl-beta-D-mannosyl-diacylchitobiosyldiphosphodolichol  (cytosol)

494. NADH dehydrogenase, mitochondrial, EC 1.6.99.3
   NADH + H+ + Ubiquinone-6 -> NAD + Ubiquinol-6  (cytosol)

495. biotin synthase, EC 2.8.1.6
   S + Dethiobiotin -> 2 H+ + BIOT  (cytosol)

496. 4-amino-5-hydroxymethyl-2-methylpyrimidine synthetase
   AIR -> Phosphate + Glycolaldehyde + Toxopyrimidine  (cytosol)

497. cytosine 5-methyltransferase, EC 2.1.1.37
   S-Adenosyl-L-methionine + Cytosine -> S-Adenosyl-homocysteine + H+ + 5-Methylcytosine  (cytosol)

498. dihydroxy-acid dehydratase (2,3-dihydroxy-3-methylpentanoate), EC 4.2.1.9
   2,3-Dihydroxy-3-methylvalerate -> H2O + (R)-2-Oxo-3-methylpentanoate  (cytosol)

499. alpha-amylase, EC 3.2.1.1
   Starch <-> Dextrin  (cytosol)

500. alpha-N-arabinofuranosidase, EC 3.2.1.55
   2 H2O + Arabinan <-> 3 L-Arabinose  (cytosol)

501. 3-phytase, EC 3.1.3.8
   H2O + Phytate -> Phosphate + H+ + Inositol 1,3,4,5,6-pentakisphosphate  (cytosol)

502. xylan 1,4-beta-xylosidase, EC 3.2.1.37
   H2O + 1,4-beta-D-Xylan <-> Xylose  (cytosol)

503. NAD kinase (GTP), EC 2.7.1.23
   NAD + GTP -> NADP + GDP  (cytosol)

504. NAD kinase (dGTP), EC 2.7.1.23
   NAD + dGTP -> NADP + dGDP  (cytosol)

505. NAD kinase (dTTP), EC 2.7.1.23
   NAD + TTP -> NADP + dTDP  (cytosol)

506. cob(I)alamin adenosyltransferase, EC 2.5.1.17
   H2O + ATP + Cbl <-> Phosphate + PPi + Calomide  (cytosol)

507. Phosphatidylglycerol phosphate phosphatase (Ecoli), EC 3.1.3.27
   H2O + Phosphatidylglycerophosphate -> Phosphate + H+ + Phospatidylglycerol (Ecoli)  (cytosol)

508. CDP-glycerol:poly(glycerophosphate) glycerophosphotransferase, EC 2.7.8.12
   45 CDPglycerol + N-Acetyl-beta-D-mannosaminyl-1,4-N-acetyl-D- glucosaminyldiphosphoundecaprenol -> 45 CMP + Prenol-45n teichoic acid  (cytosol)

509. Poly(glycerol-phosphate) alpha-glucosyltransferase, EC 2.4.1.52
   45 UDP-glucose + Prenol-45n teichoic acid -> 45 UDP + Prenol-45n teichoic acid-glucose substituted  (cytosol)

510. Teichoic acid (unsubstituted) export, EC 3.6.3.40
   Prenol-45n teichoic acid + Peptidoglycan polymer (n-1 subunits) -> Undecaprenylphosphate + glycerol teichoic acid (n=45), linked, unsubstituted  (cytosol)

511. isoheptadecanoyl-Diacylglycerol kinase, EC 2.7.1.107
   ATP + 1,2-Diisoheptadecanoyl-sn-glycerol -> ADP + 1,2-diisoheptadecanoyl-sn-glycerol 3-phosphate  (cytosol)

512. anteisoheptadecanoyl-Diacylglycerol kinase, EC 2.7.1.107
   ATP + 1,2-Dianteisoheptadecanoyl-sn-glycerol -> ADP + 1,2-dianteisoheptadecanoyl-sn-glycerol 3-phosphate  (cytosol)

513. isotetradecanoyl-Diacylglycerol kinase, EC 2.7.1.107
   ATP + 1,2-Diisotetradecanoyl-sn-glycerol -> ADP + 1,2-diisotetradecanoyl-sn-glycerol 3-phosphate  (cytosol)

514. isopentadecanoyl-Diacylglycerol kinase, EC 2.7.1.107
   ATP + 1,2-Diisopentadecanoyl-sn-glycerol -> ADP + 1,2-diisopentadecanoyl-sn-glycerol 3-phosphate  (cytosol)

515. anteisopentadecanoyl-Diacylglycerol kinase, EC 2.7.1.107
   ATP + 1,2-Dianteisopentadecanoyl-sn-glycerol -> ADP + 1,2-dianteisopentadecanoyl-sn-glycerol 3-phosphate  (cytosol)

516. isohexadecanoyl-Diacylglycerol kinase, EC 2.7.1.107
   ATP + 1,2-Diisohexadecanoyl-sn-glycerol -> ADP + 1,2-diisohexadecanoyl-sn-glycerol 3-phosphate  (cytosol)

517. isoheptadecanoyl-Phosphatidylglycerophosphate phosphohydrolase, EC 3.1.3.27
   H2O + Diisoheptadecanoylphosphatidylglycerophosphate -> Phosphate + H+ + Diisoheptadecanoylphosphatidylglycerol  (cytosol)

518. anteisoheptadecanoyl-Phosphatidylglycerophosphate phosphohydrolase, EC 3.1.3.27
   H2O + Dianteisoheptadecanoylphosphatidylglycerophosphate -> Phosphate + H+ + Dianteisoheptadecanoylphosphatidylglycerol  (cytosol)

519. isotetradecanoyl-Phosphatidylglycerophosphate phosphohydrolase, EC 3.1.3.27
   H2O + Diisotetradecanoylphosphatidylglycerophosphate -> Phosphate + H+ + Diisotetradecanoylphosphatidylglycerol  (cytosol)

520. isopentadecanoyl-Phosphatidylglycerophosphate phosphohydrolase, EC 3.1.3.27
   H2O + Diisopentadecanoylphosphatidylglycerophosphate -> Phosphate + H+ + Diisopentadecanoylphosphatidylglycerol  (cytosol)

521. anteisopentadecanoyl-Phosphatidylglycerophosphate phosphohydrolase, EC 3.1.3.27
   H2O + Dianteisopentadecanoylphosphatidylglycerophosphate -> Phosphate + H+ + Dianteisopentadecanoylphosphatidylglycerol  (cytosol)

522. isohexadecanoyl-Phosphatidylglycerophosphate phosphohydrolase, EC 3.1.3.27
   H2O + Diisohexadecanoylphosphatidylglycerophosphate -> Phosphate + H+ + Diisohexadecanoylphosphatidylglycerol  (cytosol)

523. palmitoyl-lipoteichoic acid synthesis (n=24), linked, unsubstituted, EC 2.7.8.12
   24 CDPglycerol + Diglucosyl-1,2 dipalmitoylglycerol -> 24 CMP + Palmitoyllipoteichoic acid (n=24), linked, unsubstituted  (cytosol)

524. palmitoyl-lipoteichoic acid synthesis (n=24), linked, glucose substituted, EC 2.4.1.52
   24 UDP-glucose + Palmitoyllipoteichoic acid (n=24), linked, unsubstituted -> 24 UDP + Palmitoyllipoteichoic acid (n=24), linked, glucose substituted  (cytosol)

525. myristoyl-lipoteichoic acid synthesis (n=24), linked, unsubstituted, EC 2.7.8.12
   24 CDPglycerol + Diglucosyl-1,2 dimyristoylglycerol -> 24 CMP + Myristoyllipoteichoic acid (n=24), linked, unsubstituted  (cytosol)

526. myristoyl-lipoteichoic acid synthesis (n=24), linked, glucose substituted, EC 2.4.1.52
   24 UDP-glucose + Myristoyllipoteichoic acid (n=24), linked, unsubstituted -> 24 UDP + Myristoyllipoteichoic acid (n=24), linked, glucose substituted  (cytosol)

527. stearoyl-lipoteichoic acid synthesis (n=24), linked, unsubstituted, EC 2.7.8.12
   24 CDPglycerol + Diglucosyl-1,2 distearoylglycerol -> 24 CMP + Stearoyllipoteichoic acid (n=24), linked, unsubstituted  (cytosol)

528. stearoyl-lipoteichoic acid synthesis (n=24), linked, glucose substituted, EC 2.4.1.52
   24 UDP-glucose + Stearoyllipoteichoic acid (n=24), linked, unsubstituted -> 24 UDP + Stearoyllipoteichoic acid (n=24), linked, glucose substituted  (cytosol)

529. isoheptadecanoyl-lipoteichoic acid synthesis (n=24), linked, unsubstituted, EC 2.7.8.12
   24 CDPglycerol + Diglucosyl-1,2 diisoheptadecanoylglycerol -> 24 CMP + Isoheptadecanoyllipoteichoic acid (n=24), linked, unsubstituted  (cytosol)

530. isoheptadecanoyl-lipoteichoic acid synthesis (n=24), linked, glucose substituted, EC 2.4.1.52
   24 UDP-glucose + Isoheptadecanoyllipoteichoic acid (n=24), linked, unsubstituted -> 24 UDP + Isoheptadecanoyllipoteichoic acid (n=24), linked, glucose substituted  (cytosol)

531. anteisoheptadecanoyl-lipoteichoic acid synthesis (n=24), linked, unsubstituted, EC 2.7.8.12
   24 CDPglycerol + Diglucosyl-1,2 dianteisoheptadecanoylglycerol -> 24 CMP + Anteisoheptadecanoyllipoteichoic acid (n=24), linked, unsubstituted  (cytosol)

532. anteisoheptadecanoyl-lipoteichoic acid synthesis (n=24), linked, glucose substituted, EC 2.4.1.52
   24 UDP-glucose + Anteisoheptadecanoyllipoteichoic acid (n=24), linked, unsubstituted -> 24 UDP + Anteisoheptadecanoyllipoteichoic acid (n=24), linked, glucose substituted  (cytosol)

533. isotetradecanoyl-lipoteichoic acid synthesis (n=24), linked, unsubstituted, EC 2.7.8.12
   24 CDPglycerol + Diglucosyl-1,2 diisotetradecanoylglycerol -> 24 CMP + Isotetradecanoyllipoteichoic acid (n=24), linked, unsubstituted  (cytosol)

534. isotetradecanoyl-lipoteichoic acid synthesis (n=24), linked, glucose substituted, EC 2.4.1.52
   24 UDP-glucose + Isotetradecanoyllipoteichoic acid (n=24), linked, unsubstituted -> 24 UDP + Isotetradecanoyllipoteichoic acid (n=24), linked, glucose substituted  (cytosol)

535. isopentadecanoyl-lipoteichoic acid synthesis (n=24), linked, unsubstituted, EC 2.7.8.12
   24 CDPglycerol + Diglucosyl-1,2 diisopentadecanoylglycerol -> 24 CMP + Isopentadecanoyllipoteichoic acid (n=24), linked, unsubstituted  (cytosol)

536. isopentadecanoyl-lipoteichoic acid synthesis (n=24), linked, glucose substituted, EC 2.4.1.52
   24 UDP-glucose + Isopentadecanoyllipoteichoic acid (n=24), linked, unsubstituted -> 24 UDP + Isopentadecanoyllipoteichoic acid (n=24), linked, glucose substituted  (cytosol)

537. anteisopentadecanoyl-lipoteichoic acid synthesis (n=24), linked, unsubstituted, EC 2.7.8.12
   24 CDPglycerol + Diglucosyl-1,2 dianteisopentadecanoylglycerol -> 24 CMP + Anteisopentadecanoyllipoteichoic acid (n=24), linked, unsubstituted  (cytosol)

538. anteisopentadecanoyl-lipoteichoic acid synthesis (n=24), linked, glucose substituted, EC 2.4.1.52
   24 UDP-glucose + Anteisopentadecanoyllipoteichoic acid (n=24), linked, unsubstituted -> 24 UDP + Anteisopentadecanoyllipoteichoic acid (n=24), linked, glucose substituted  (cytosol)

539. isohexadecanoyl-lipoteichoic acid synthesis (n=24), linked, unsubstituted, EC 2.7.8.12
   24 CDPglycerol + Diglucosyl-1,2 diisohexadecanoylglycerol -> 24 CMP + Isohexadecanoyllipoteichoic acid (n=24), linked, unsubstituted  (cytosol)

540. isohexadecanoyl-lipoteichoic acid synthesis (n=24), linked, glucose substituted, EC 2.4.1.52
   24 UDP-glucose + Isohexadecanoyllipoteichoic acid (n=24), linked, unsubstituted -> 24 UDP + Isohexadecanoyllipoteichoic acid (n=24), linked, glucose substituted  (cytosol)

541. S-Adenosyl-L-methionine:tRNA (uracil-5-)-methyltransferase, EC 2.1.1.35
   S-Adenosyl-L-methionine + tRNA uridine -> S-Adenosyl-homocysteine + H+ + tRNA containing thymine  (cytosol)

542. S-Adenosyl-L-methionine:tRNA (guanine-N1-)-methyltransferase, EC 2.1.1.31
   S-Adenosyl-L-methionine + tRNA guanine -> S-Adenosyl-homocysteine + H+ + tRNA containing N1-methylguanine  (cytosol)

543. S-Adenosyl-L-methionine:tRNA (guanosine-2'-O-)-methyltransferase, EC 2.1.1.34
   S-Adenosyl-L-methionine + tRNA guanine -> S-Adenosyl-homocysteine + H+ + tRNA containing 2'-O-methylguanosine  (cytosol)

544. rxn11599, EC 3.5.2.6
   H2O + Penicillin G -> H+ + Benzylpenicilloic acid  (cytosol)

545. 4-(phosphonooxy)threonine:NAD oxidoreductase, EC 1.1.1.262
   NAD + 4-(Phosphonooxy)-threonine <-> NADH + CO2 + 3-Amino-2-oxopropyl phosphate  (cytosol)

546. S-Adenosyl-L-methionine:tRNA (uracil-5-)-methyltransferase, EC 2.1.1.35
   S-Adenosyl-L-methionine + tRNA UpsiC -> S-Adenosyl-homocysteine + H+ + tRNA TpsiC  (cytosol)

547. ferrochelatase
   Fe2+ + Protoporphyrin <-> Heme + 2 H+  (cytosol)

548. adenine phosphoribosyltransferase, EC 2.4.2.7
   PPi + AICAR <-> PRPP + C04051  (cytosol)

549. Gly-Cys aminopeptidase, EC 3.4.11.2
   H2O + Gly-Cys -> Glycine + L-Cysteine  (cytosol)

550. Gly-Leu aminopeptidase, EC 3.4.11.2
   H2O + Gly-Leu -> Glycine + L-Leucine  (cytosol)

551. Gly-Phe aminopeptidase, EC 3.4.11.2
   H2O + Gly-Phe -> Glycine + L-Phenylalanine  (cytosol)

552. Gly-Try aminopeptidase, EC 3.4.11.2
   H2O + Gly-Tyr -> Glycine + L-Tyrosine  (cytosol)

553. 3-Hydroxybutyryl-CoA-hydratase
   H2O + Crotonyl-CoA <-> 3-Hydroxybutyryl-CoA  (cytosol)

554. 3-Hydroxybutyryl-CoA-reductase
   NAD + 3-Hydroxybutyryl-CoA <-> NADH + H+ + Acetoacetyl-CoA  (cytosol)

555. ferredoxin-NADP reductase, EC 1.18.1.2
   NADP + H+ + ferrodoxin (reduced form 4:2) <-> NADPH + ferrodoxin (oxidized form 4:2)  (cytosol)

556. NADH dehydrogenase (methylmenaquinone7 & no proton), EC 1.6.99.3
   NADH + H+ + methylmenaquinone 7 -> NAD + methymenaquinol 7  (cytosol)

557. Peptidoglycan subunit synthesis
   2 Undecaprenyl-diphospho-N-acetylmuramoyl--N-acetylglucosamine-L-ala-D-glu-meso-2-6-diaminopimeloyl-D-ala-D-ala -> 2 H+ + 2 Bactoprenyl diphosphate + two linked disacharide pentapeptide murein units (uncrosslinked, middle of chain)  (cytosol)

558. [enzyme]-S-sulfanylcysteine:tRNA-uridine sulfurtransferase(ATP-hydrolysing), EC 2.8.1.4
   ATP + tRNA uridine + C15812 <-> PPi + AMP + C15811 + tRNA containing s2U  (cytosol)

559. ATP:[protein]-L-tyrosine O-phosphotransferase (receptor-type), EC 2.7.10.1, 2.7.10.2, 2.7.12.1, 2.7.12.2
   ATP + Protein tyrosine -> ADP + Protein tyrosine phosphate  (cytosol)

560. Protein-tyrosine-phosphate phosphohydrolase, EC 3.1.3.48
   H2O + Protein tyrosine phosphate -> Phosphate + H+ + Protein tyrosine  (cytosol)

561. Alditol:NAD+ 1-oxidoreductase, EC 1.1.1.21
   NADH + H+ + Aldose -> NAD + Alditol  (cytosol)

562. Alditol:NADP+ 1-oxidoreductase, EC 1.1.1.21
   NADP + Alditol <-> NADPH + H+ + Aldose  (cytosol)